Organism: Quercus lobata
Source: MapMan bin assignment (PLAZA 5.0)

Genes assigned to this bin (1):
- MPPBETA (Insulinase (Peptidase family M16) protein)

MapMan bin: Cellular respiration > oxidative phosphorylation > cytochrome c reductase complex > peptidase component MPP heterodimer > subunit beta
Identifier: 2.4.3.3.2
Parent bin: Cellular respiration > oxidative phosphorylation > cytochrome c reductase complex > peptidase component MPP heterodimer
